Pyridoxal 5'-phosphate salvage in Cucumis melo

Class: Cofactor metabolism. Proteins placed by automatic annotation (unreviewed entries).

Sub-pathway: pyridoxal 5'-phosphate from pyridoxamine 5'-phosphate
Step 1 of 1: NAD(P)H-hydrate epimerase (EC 5.1.99.6). Genes: LOC103503675 (A0A1S3CQW4)
  (6R)-NADHX = (6S)-NADHX [RHEA:32215]
  (6R)-NADPHX = (6S)-NADPHX [RHEA:32227]
Step 1 of 1: NAD(P)H-hydrate epimerase (EC 5.1.99.6). Genes: LOC103503675 (A0A1S3CQL7)
  (6R)-NADPHX = (6S)-NADPHX [RHEA:32227]
  (6R)-NADHX = (6S)-NADHX [RHEA:32215]

Not placed at a step:
Other members. Genes: LOC103483173 (A0A1S3AVN0)
